# Aminoacyl-tRNA biosynthesis - Aceticella autotrophica
KEGG pathway aaut00970
Organism: Aceticella autotrophica (Prokaryotes > Bacteria > Clostridia > Aceticella)
The steps and any description are KEGG's general ones. This genome's genes are matched to them by orthology.
Only part of this genome's gene assignments is listed here.
Class: Genetic Information Processing > Translation

Reactions
* L-Tyrosine => L-Tyrosyl-tRNA(Tyr). ATP + L-Tyrosine + tRNA(Tyr) <=> AMP + Diphosphate + L-Tyrosyl-tRNA(Tyr) (R02918, EC 6.1.1.1). Catalysed by tyrosyl-tRNA synthetase: ACETAC_03155.
* L-Alanine => L-Alanyl-tRNA. ATP + L-Alanine + tRNA(Ala) <=> AMP + Diphosphate + L-Alanyl-tRNA (R03038, EC 6.1.1.7). Catalysed by alanyl-tRNA synthetase: alaS (ACETAC_06415).
* L-Arginine => L-Arginyl-tRNA(Arg). ATP + L-Arginine + tRNA(Arg) <=> AMP + Diphosphate + L-Arginyl-tRNA(Arg) (R03646, EC 6.1.1.19). Catalysed by arginyl-tRNA synthetase: ACETAC_00785.
* L-Asparaginyl-tRNA(Asn) => L-Aspartyl-tRNA(Asn). L-Asparaginyl-tRNA(Asn) + L-Glutamate + Orthophosphate + ADP <=> L-Aspartyl-tRNA(Asn) + L-Glutamine + ATP + H2O (R04212, EC 6.3.5.6). Catalysed by aspartyl-tRNA(Asn)/glutamyl-tRNA(Gln) amidotransferase subunit A: gatA (ACETAC_08640); aspartyl-tRNA(Asn)/glutamyl-tRNA(Gln) amidotransferase subunit B: gatB (ACETAC_08635); aspartyl-tRNA(Asn)/glutamyl-tRNA(Gln) amidotransferase subunit C: gatC (ACETAC_08645).
* L-Cysteine => L-Cysteinyl-tRNA(Cys). ATP + L-Cysteine + tRNA(Cys) <=> AMP + Diphosphate + L-Cysteinyl-tRNA(Cys) (R03650, EC 6.1.1.16). Catalysed by cysteinyl-tRNA synthetase: cysS (ACETAC_10080).
* L-Glutamate => L-Glutamyl-tRNA(Gln). ATP + L-Glutamate + tRNA(Gln) <=> AMP + Diphosphate + L-Glutamyl-tRNA(Gln) (R03651, EC 6.1.1.24). Catalysed by nondiscriminating glutamyl-tRNA synthetase: ACETAC_10090.
* Glutaminyl-tRNA => L-Glutamyl-tRNA(Gln). Glutaminyl-tRNA + L-Glutamate + Orthophosphate + ADP <=> L-Glutamyl-tRNA(Gln) + L-Glutamine + ATP + H2O (R03905, EC 6.3.5.7). Catalysed by aspartyl-tRNA(Asn)/glutamyl-tRNA(Gln) amidotransferase subunit A: gatA; aspartyl-tRNA(Asn)/glutamyl-tRNA(Gln) amidotransferase subunit B: gatB; aspartyl-tRNA(Asn)/glutamyl-tRNA(Gln) amidotransferase subunit C: gatC.
* Glycine => Glycyl-tRNA(Gly). ATP + Glycine + tRNA(Gly) <=> AMP + Diphosphate + Glycyl-tRNA(Gly) (R03654, EC 6.1.1.14). Catalysed by glycyl-tRNA synthetase: ACETAC_07980.
* L-Histidine => L-Histidyl-tRNA(His). ATP + L-Histidine + tRNA(His) <=> AMP + Diphosphate + L-Histidyl-tRNA(His) (R03655, EC 6.1.1.21). Catalysed by histidyl-tRNA synthetase: ACETAC_06605.
* L-Isoleucine => L-Isoleucyl-tRNA(Ile). ATP + L-Isoleucine + tRNA(Ile) <=> AMP + Diphosphate + L-Isoleucyl-tRNA(Ile) (R03656, EC 6.1.1.5). Catalysed by isoleucyl-tRNA synthetase: ileS (ACETAC_04970).
* L-Leucine => L-Leucyl-tRNA. ATP + L-Leucine + tRNA(Leu) <=> AMP + Diphosphate + L-Leucyl-tRNA (R03657, EC 6.1.1.4). Catalysed by leucyl-tRNA synthetase: ACETAC_02175.
* L-Lysine => L-Lysyl-tRNA. ATP + L-Lysine + tRNA(Lys) <=> AMP + Diphosphate + L-Lysyl-tRNA (R03658, EC 6.1.1.6). Catalysed by lysyl-tRNA synthetase, class II: lysS (ACETAC_10280).
* L-Methionine => L-Methionyl-tRNA. ATP + L-Methionine + tRNA(Met) <=> AMP + Diphosphate + L-Methionyl-tRNA (R03659, EC 6.1.1.10). Catalysed by methionyl-tRNA synthetase: metG (ACETAC_00390).
* L-Methionyl-tRNA + 10-Formyltetrahydrofolate <=> Tetrahydrofolate + N-Formylmethionyl-tRNA (R03940, EC 2.1.2.9). Catalysed by methionyl-tRNA formyltransferase: ACETAC_07105.
* L-Phenylalanine => L-Phenylalanyl-tRNA(Phe). ATP + L-Phenylalanine + tRNA(Phe) <=> AMP + Diphosphate + L-Phenylalanyl-tRNA(Phe) (R03660, EC 6.1.1.20). Catalysed by phenylalanyl-tRNA synthetase alpha chain: pheS (ACETAC_03130); phenylalanyl-tRNA synthetase beta chain: ACETAC_03135.
* L-Proline => L-Prolyl-tRNA(Pro). ATP + L-Proline + tRNA(Pro) <=> AMP + Diphosphate + L-Prolyl-tRNA(Pro) (R03661, EC 6.1.1.15). Catalysed by prolyl-tRNA synthetase: ACETAC_10100.
* L-Serine => L-Seryl-tRNA(Ser). ATP + L-Serine + tRNA(Ser) <=> AMP + Diphosphate + L-Seryl-tRNA(Ser) (R03662, EC 6.1.1.11). Catalysed by seryl-tRNA synthetase: serS (ACETAC_00120).
* L-Threonine => L-Threonyl-tRNA(Thr). ATP + L-Threonine + tRNA(Thr) <=> AMP + Diphosphate + L-Threonyl-tRNA(Thr) (R03663, EC 6.1.1.3). Catalysed by threonyl-tRNA synthetase: thrS (ACETAC_03060).
* L-Tryptophan => L-Tryptophanyl-tRNA(Trp). ATP + L-Tryptophan + tRNA(Trp) <=> AMP + Diphosphate + L-Tryptophanyl-tRNA(Trp) (R03664, EC 6.1.1.2). Catalysed by tryptophanyl-tRNA synthetase: trpS (ACETAC_06850).
* L-Valine => L-Valyl-tRNA(Val). ATP + L-Valine + tRNA(Val) <=> AMP + Diphosphate + L-Valyl-tRNA(Val) (R03665, EC 6.1.1.9). Catalysed by valyl-tRNA synthetase: ACETAC_02740.
* L-Aspartate => L-Aspartyl-tRNA(Asp). tRNA(Asp) + L-Aspartate + ATP <=> L-Aspartyl-tRNA(Asp) + Diphosphate + AMP (R05577, EC 6.1.1.12). Catalysed by aspartyl-tRNA synthetase: aspS (ACETAC_06600).
* L-Glutamate => L-Glutamyl-tRNA(Glu). tRNA(Glu) + L-Glutamate + ATP <=> L-Glutamyl-tRNA(Glu) + Diphosphate + AMP (R05578, EC 6.1.1.17, 6.1.1.24). Catalysed by glutamyl-tRNA synthetase: ACETAC_07665; nondiscriminating glutamyl-tRNA synthetase: ACETAC_10090.
* L-Serine => L-Seryl-tRNA(Sec). ATP + L-Serine + tRNA(Sec) <=> AMP + Diphosphate + L-Seryl-tRNA(Sec) (R08218, EC 6.1.1.11). Catalysed by seryl-tRNA synthetase: serS.
* L-Seryl-tRNA(Sec) => L-Selenocysteinyl-tRNA(Sec). L-Seryl-tRNA(Sec) + Selenophosphoric acid <=> L-Selenocysteinyl-tRNA(Sec) + Orthophosphate (R08219, EC 2.9.1.1). Catalysed by L-seryl-tRNA(Ser) seleniumtransferase: ACETAC_08105.

Other genes on the map
* ACETAC_00270: tRNA-Asn [K14220]
* ACETAC_03520: tRNA-Tyr [K14236]
